# Selenocompound metabolism - Formicincola oecophyllae
KEGG pathway swf00450
Organism: Formicincola oecophyllae (Prokaryotes > Bacteria > Alphaproteobacteria > Formicincola)
Derived from the reference map by orthology, which does not show that the pathway is active here.
Class: Metabolism > Metabolism of other amino acids

## Reactions
L-Selenocysteine => L-Alanine + Hydrogen selenide. L-Selenocysteine + Reduced acceptor <=> Hydrogen selenide + L-Alanine + Acceptor (R03599, EC 4.4.1.16). Catalysed by cysteine desulfurase / selenocysteine lyase: E3E12_00760.
L-Selenomethionine => Methaneselenol. L-Selenomethionine + H2O <=> Methaneselenol + Ammonia + 2-Oxobutanoate (R04770, EC 4.4.1.11). Catalysed by methionine-gamma-lyase: E3E12_05915.
L-Selenomethionine => Selenomethionyl-tRNA(Met). ATP + L-Selenomethionine + tRNA(Met) <=> AMP + Diphosphate + Selenomethionyl-tRNA(Met) (R04773, EC 6.1.1.10). Catalysed by methionyl-tRNA synthetase: E3E12_00485.
Selenite => Hydrogen selenide. Hydrogen selenide + 3 NADP+ + 3 H2O <=> Selenite + 3 NADPH + 5 H+ (R03596, EC 1.8.1.9). Catalysed by thioredoxin reductase (NADPH): trxB (E3E12_00875), E3E12_05240.
Methylselenic acid => Methaneselenol. 2 NADPH + 2 H+ + Methylselenic acid <=> 2 NADP+ + 2 H2O + Methaneselenol (R09372, EC 1.8.1.9). Catalysed by thioredoxin reductase (NADPH): trxB, E3E12_05240.

## Compounds on the reference map, across all species
Protein; L-Alanine; Hydrogen selenide; Dimethyl selenide; Selenophosphoric acid; L-Selenomethionine; Selenomethionyl-tRNA(Met); Selenite; Adenylyl selenate; L-Selenocysteine; Se-Methyl-L-selenocysteine; Se-Methylselenomethionine; gamma-Glutamyl-Se-methylselenocysteine; Selenate; Selenohomocysteine; L-Selenocystathionine; Methaneselenol; L-Seryl-tRNA(Sec); L-Selenocysteinyl-tRNA(Sec); O-Phosphoseryl-tRNA(Sec); Selenodiglutathione; Glutathioselenol; Trimethylselenonium; 1-Methylseleno-N-acetyl-D-galactosamine; Methylselenic acid; Methylselenopyruvate; Methylselenocysteine Se-oxide
